Organism: Heterocephalus glaber
Source: Rat Genome Database Pathway Ontology annotations
Evidence codes: ISO sequence orthology

Genes annotated directly (1):
- Egfr (epidermal growth factor receptor): ISO from SMPDB

Pathway: cetuximab pharmacodynamics pathway
The pathway of cetuxiumab-target interaction and of the biochemical or physiological responses to drug. The drug interferes with the epidermal growth factor receptor (EGFR) and is used for the treatment of certain cancer types. Genetic variations can cause differences in the response of the organism to the drug.
Identifier: PW:0002373
Parent terms: is a cetuximab drug pathway
